D-glycero-D-manno-heptose 7-phosphate biosynthesis in Yersinia pseudotuberculosis

Class: Carbohydrate biosynthesis. Proteins placed by automatic annotation (unreviewed entries).

Sub-pathway: D-glycero-alpha-D-manno-heptose 7-phosphate and D-glycero-beta-D-manno-heptose 7-phosphate from sedoheptulose 7-phosphate
Step 1 of 1: D-sedoheptulose-7-phosphate isomerase (EC 5.3.1.28). Genes: gmhA (Q8G8F0)
  2 D-sedoheptulose 7-phosphate = D-glycero-alpha-D-manno-heptose 7-phosphate + D-glycero-beta-D-manno-heptose 7-phosphate [RHEA:27489]
